Lipoprotein biosynthesis (signal peptide cleavage) in Franzmannia pantelleriensis

Class: Protein modification. Proteins placed by automatic annotation (unreviewed entries).

Other members. Genes: lspA (SAMN05192555_114112, A0A1G9U3N3)
